Pyridoxine 5'-phosphate biosynthesis in Marinobacterium aestuarii

Class: Cofactor biosynthesis. Proteins placed by automatic annotation (unreviewed entries).

Sub-pathway: pyridoxine 5'-phosphate from D-erythrose 4-phosphate
Step 2 of 5: 4-phosphoerythronate dehydrogenase (EC 1.1.1.290). Genes: pdxB (A8C75_07250, A0A1A9F4Z3)
  4-phospho-D-erythronate + NAD(+) = (R)-3-hydroxy-2-oxo-4-phosphooxybutanoate + NADH + H(+) [RHEA:18829]
Step 3 of 5: phosphoserine transaminase (EC 2.6.1.52). Genes: serC (A8C75_05000, A0A1A9EUR8)
  4-(phosphooxy)-L-threonine + 2-oxoglutarate = (R)-3-hydroxy-2-oxo-4-phosphooxybutanoate + L-glutamate [RHEA:16573]
  O-phospho-L-serine + 2-oxoglutarate = 3-phosphooxypyruvate + L-glutamate [RHEA:14329]
Step 4 of 5: 4-hydroxythreonine-4-phosphate dehydrogenase (EC 1.1.1.262). Genes: pdxA (A8C75_04515, A0A1A9EVI2)
  4-(phosphooxy)-L-threonine + NAD(+) = 3-amino-2-oxopropyl phosphate + CO2 + NADH [RHEA:32275]
Step 5 of 5: pyridoxine 5'-phosphate synthase (EC 2.6.99.2). Genes: pdxJ (A8C75_17315, A0A1A9F2E9)
  3-amino-2-oxopropyl phosphate + 1-deoxy-D-xylulose 5-phosphate = pyridoxine 5'-phosphate + phosphate + 2 H2O + H(+) [RHEA:15265]
